Target: Igkv14-130
Organism: Mus musculus (translated from human by orthology)
Identifier: A0A0G2JF45

Regulation collected from pathway and interaction resources:
1. Binding partners, no direction known: Igkv14-130 [DIP, HINT, IntAct; PMID 20462490, 18400753, 18768467, 24157440, 9990143]